Organism: Antarcticimicrobium sediminis. Proteins placed by automatic annotation (unreviewed entries).

Sub-pathway: 1-deoxy-D-xylulose 5-phosphate from D-glyceraldehyde 3-phosphate and pyruvate
Step 1 of 1: 1-deoxy-D-xylulose-5-phosphate synthase (EC 2.2.1.7). Genes: dxs (E1B25_13455, A0A4V2Z7M8)
  D-glyceraldehyde 3-phosphate + pyruvate + H(+) = 1-deoxy-D-xylulose 5-phosphate + CO2 [RHEA:12605]

Pathway: 1-deoxy-D-xylulose 5-phosphate biosynthesis (metabolic intermediate biosynthesis) in Antarcticimicrobium sediminis.
